# Protein homeostasis > ubiquitin-proteasome system > ubiquitin-fold protein deconjugation > RUB deconjugation > COP9 signalosome complex > component CSN5

Organism: Musa acuminata
Source: MapMan bin assignment (PLAZA 5.0)

Genes assigned to this bin (1):
- Ma10_g01960

Identifier: 19.2.3.3.1.5
Parent bin: Protein homeostasis > ubiquitin-proteasome system > ubiquitin-fold protein deconjugation > RUB deconjugation > COP9 signalosome complex
